Organism: Parolsenella catena JCM 31932, genome GCF_003966955.1 (Actinomycetota); 2 of 8 orthologous groups of one pathway present.

- UbiE, Ubiquinone/menaquinone biosynthesis C-methylase UbiE/MenG (COG2226): Pcatena_RS05475 (WP_126422379.1, 214 aa)
- BirA2, Biotin-protein ligase (COG0340; EC 6.3.4.15): Pcatena_RS07810 (WP_126423163.1, 213 aa)
  biotin + L-lysyl-[protein] + ATP = N(6)-biotinyl-L-lysyl-[protein] + AMP + diphosphate + H(+)
Not found in this genome: CypX (COG2124), BioW (COG1424), BioF (COG0156), BioA (COG0161), BioD (COG0132), BioB (COG0502)

Pathway or system: Biotin biosynthesis.
